Protoheme biosynthesis in Psychromicrobium silvestre

Class: Porphyrin-containing compound metabolism. Proteins placed by automatic annotation (unreviewed entries).

Member: coproporphyrinogen III oxidase (coproporphyrin-forming) (EC 1.3.3.15). Genes: FHU41_001256 (A0A7Y9LSY6)
  coproporphyrinogen III + 3 O2 = coproporphyrin III + 3 H2O2 [RHEA:43436]
Member: coproporphyrin ferrochelatase (EC 4.99.1.9). Genes: cpfC (FHU41_001254, A0A7Y9LSZ3)
  Fe-coproporphyrin III + 2 H(+) = coproporphyrin III + Fe(2+) [RHEA:49572]
